LOC101493414 targets
Cicer arietinum, PlantRegMap

Product: protein NLP6
Method: promoter motif matches that lie in conserved elements or pass the FunTFBS conservation filter

Targets with a functional binding site (FunTFBS) (16):
LOC101506525, LOC101511013, LOC101494598, LOC105852524, LOC101502381, LOC101513334, LOC101507532, LOC101493359, LOC101501680, LOC101515548, LOC105852105, LOC101496679, LOC101488779, LOC101500012, LOC101507315, LOC101495892

Targets with a motif in a conserved element (99):
CiarC_r003, LOC101488293, LOC101488722, LOC101488764, LOC101488981, LOC101490185, LOC101490294, LOC101490409, LOC101490465, LOC101490887, LOC101491042, LOC101492311, LOC101492859, LOC101492894, LOC101493443, LOC101493478, LOC101493506, LOC101493785, LOC101493893, LOC101494006, LOC101494314, LOC101494323, LOC101494456, LOC101494788, LOC101495216,
LOC101496418, LOC101496845, LOC101496952, LOC101497125, LOC101497208, LOC101497447, LOC101497631, LOC101498631, LOC101498821, LOC101498910, LOC101498921, LOC101498936, LOC101499089, LOC101499922, LOC101500238, LOC101501557, LOC101502035, LOC101502093, LOC101502130, LOC101502179, LOC101502783, LOC101502987, LOC101503102, LOC101503421, LOC101504226,
LOC101504604, LOC101504897, LOC101505359, LOC101505364, LOC101505372, LOC101505595, LOC101506058, LOC101506200, LOC101506272, LOC101506838, LOC101506844, LOC101507060, LOC101507074, LOC101507267, LOC101507794, LOC101508167, LOC101508470, LOC101508708, LOC101508941, LOC101509029, LOC101509204, LOC101509847, LOC101511262, LOC101511791, LOC101511812,
LOC101511840, LOC101511867, LOC101511999, LOC101512245, LOC101512554, LOC101512898, LOC101513682, LOC101513900, LOC101514480, LOC101514550, LOC101514943, LOC101515271, LOC101515464, LOC101515653, LOC105851074, LOC105851536, LOC105852304, LOC105852472, LOC105852788, rpoC1, TRNAL-AAG, TRNAL-CAG, TRNAL-UAG, TRNAR-UCG
